Organism: Algoriphagus alkaliphilus. Proteins placed by automatic annotation (unreviewed entries).

Member: lipid IVA 3-deoxy-D-manno-octulosonic acid transferase (EC 2.4.99.12). Genes: SAMN03080617_01906 (A0A1G5XR34)
  lipid IVA (E. coli) + CMP-3-deoxy-beta-D-manno-octulosonate = alpha-Kdo-(2->6)-lipid IVA (E. coli) + CMP + H(+) [RHEA:28066]

Pathway: LPS core biosynthesis (bacterial outer membrane biogenesis) in Algoriphagus alkaliphilus.
